One subsystem of EMBL GEMs Clostridium cellulolyticum H10 H10 ATCC 35319, a genome-scale metabolic model of Clostridium cellulolyticum H10 H10 ATCC 35319: 6 reactions and 5 genes.
The model file names no subsystems; reactions are grouped by the subsystem or pathway that their identifiers have in BiGG, VMH, KEGG or MetaCyc, so a group may be only a fragment of its pathway.

1. Alpha-glucuronidase, de-branching xylan
   H2O + Xylan (4 backbone units, 1 glcur side chain) <-> D-Glucuronate + Xylotetraose  (cytosol)
   Genes: WP_012634595.1

2. Exo-xylosidase
   3 H2O + Xylotetraose <-> 4 D-Xylose  (cytosol)
   Genes: WP_012634655.1 or WP_015925872.1

3. Exo-xylosidase
   2 H2O + Xylotriose <-> 3 D-Xylose  (cytosol)
   Genes: WP_012634655.1 or WP_015925872.1

4. Exo-xylosidase
   H2O + Xylobiose <-> 2 D-Xylose  (cytosol)
   Genes: WP_012634655.1 or WP_015925872.1

5. Xylanase (endo-acting) (extracellular)
   H2O + Xylan (12 backbone units, 3 glcur side chain) -> Xylan (4 backbone units, 1 glcur side chain) + Xylan (8 backbone units, 2 glcur side chain)  (extracellular space)
   Genes: WP_015924454.1 or WP_015925748.1

6. Xylanase (endo-acting) (extracellular)
   H2O + Xylan (8 backbone units, 2 glcur side chain) -> 2 Xylan (4 backbone units, 1 glcur side chain)  (extracellular space)
   Genes: WP_015924454.1 or WP_015925748.1

Subsystem: Xylan Metabolism